One subsystem of Roseitalea-porphyridii (paromita98/RECONSTRUCTION-OF-GENOME-SCALE-METABOLIC-MODEL), a genome-scale metabolic model of Roseitalea porphyridii: 4 reactions and 1 gene.

reaction | equation | compartment | EC | gene rule | PMID
nitric-oxide:ferricytochrome-c oxidoreductase | 2 H+ [cytosol] + Cytochrome c2+ [cytosol] + Nitrite [extracellular space] => Cytochrome c3+ [cytosol] + H2O [extracellular space] + NO [extracellular space] | several | 1.7.2.1, 1.9.3.2 | NZ_CP036532_1_3267617_3266613 | -
nitric-oxide:ferricytochrome-c2 oxidoreductase | 2 H+ + Nitrite + Ferrocytochrome c2 => H2O + NO + Ferricytochrome c2 | cytosol | 1.7.2.1, 1.9.3.2 | NZ_CP036532_1_3267617_3266613 | -
nitric-oxide:oxidized azurin oxidoreductase | 2 H+ + Nitrite + Reduced azurin => H2O + NO + Oxidized azurin | cytosol | 1.7.2.1, 1.9.3.2 | NZ_CP036532_1_3267617_3266613 | -
Nitrite reductase (NO forming) | 2 H+ + Nitrite + Cytochrome c2+ => H2O + Cytochrome c3+ + NO | cytosol | 1.7.2.1, 1.9.3.2 | NZ_CP036532_1_3267617_3266613 | -

Subsystem: nitrate reduction I (denitrification)